Protein homeostasis > ubiquitin-proteasome system > N-degron pathways > Pro/N-degron pathway > GID ubiquitination complex > component GID5
Secale cereale, MapMan bin assignment (PLAZA 5.0)

Identifier: 19.2.1.3.1.5
Parent bin: Protein homeostasis > ubiquitin-proteasome system > N-degron pathways > Pro/N-degron pathway > GID ubiquitination complex

Genes assigned to this bin (1):
- GWHGASIY019613
